Organism: Ananas comosus
Source: MapMan bin assignment (PLAZA 5.0)

Genes assigned to this bin (2):
- Aco000897
- LOC109718177 (UDP-glycosyltransferase TURAN)

MapMan bin: Protein modification > glycosylation > N-linked glycosylation > dolichol-phosphate-linked oligosaccharide precursor assembly > beta-1,4-mannosyl-transferase (ALG1)
Identifier: 18.1.1.4.3
Parent bin: Protein modification > glycosylation > N-linked glycosylation > dolichol-phosphate-linked oligosaccharide precursor assembly
